Organism: Aspergillus vadensis CBS 113365. Proteins placed by automatic annotation (unreviewed entries).

Sub-pathway: dimethylallyl diphosphate from isopentenyl diphosphate
Step 1 of 1: isopentenyl-diphosphate Delta-isomerase (EC 5.3.3.2). Genes: BO88DRAFT_420473 (A0A319BIT7)
  isopentenyl diphosphate = dimethylallyl diphosphate [RHEA:23284]

Pathway: dimethylallyl diphosphate biosynthesis (isoprenoid biosynthesis) in Aspergillus vadensis CBS 113365.
